Organism: Ethanoligenens harbinense YUAN-3. Proteins placed by automatic annotation (unreviewed entries).

Sub-pathway: L-seryl-tRNA(Sec) from L-serine and tRNA(Sec)
Step 1 of 1: serine--tRNA ligase (EC 6.1.1.11). Genes: serS (Ethha_2789, E6U8G2)
  tRNA(Sec) + L-serine + ATP = L-seryl-tRNA(Sec) + AMP + diphosphate + H(+) [RHEA:42580]
  tRNA(Ser) + L-serine + ATP = L-seryl-tRNA(Ser) + AMP + diphosphate + H(+) [RHEA:12292]

Pathway: selenocysteinyl-tRNA(Sec) biosynthesis (aminoacyl-trna biosynthesis) in Ethanoligenens harbinense YUAN-3.
